1-deoxy-D-xylulose 5-phosphate biosynthesis in Stenotrophomonas terrae

Class: Metabolic intermediate biosynthesis. Proteins placed by automatic annotation (unreviewed entries).

Sub-pathway: 1-deoxy-D-xylulose 5-phosphate from D-glyceraldehyde 3-phosphate and pyruvate
Step 1 of 1: 1-deoxy-D-xylulose-5-phosphate synthase (EC 2.2.1.7). Genes: dxs (ABB27_13680, A0A0R0CBD3)
  D-glyceraldehyde 3-phosphate + pyruvate + H(+) = 1-deoxy-D-xylulose 5-phosphate + CO2 [RHEA:12605]
